Secondary metabolism > terpenoids > carotenoid biosynthesis > xanthophylls > neoxanthin synthase (ABA4)
Lactuca sativa, MapMan bin assignment (PLAZA 5.0)

Identifier: 9.1.6.2.4
Parent bin: Secondary metabolism > terpenoids > carotenoid biosynthesis > xanthophylls

Genes assigned to this bin (1):
- Lsat_1_v5_gn_3_79761
